Pyridoxal 5'-phosphate salvage pathway

Organism: Arabidopsis lyrata
Source: Plant Reactome R-ALY-1119534; GO: pyridoxal 5'-phosphate salvage (GO:0009443)

Inferred computationally, by protein orthology, from the curated rice pathway; names of forms and residue numbers follow that pathway's proteins.

Part of: Cofactor biosyntheses

Steps, following the curated links (steps without a link are placed after those that make their inputs):

Step 1. ATP+pyridoxamine->ADP+pyridoxamine 5'-phosphate
Equation: ATP + PXA => PXAP + ADP
Compartment: cytosol
Catalyst: fgenesh2_kg.7__3196__AT5G37850.2, pyridoxal kinase activity (EC 2.7.1.35)
Where:
  PXA = pyridoxamine
  PXAP = pyridoxamine 5'-phosphate
Leads to: step 2

Step 2. Pyridoxamine-phosphate oxidase
Equation: PXAP + H2O + O2 => H2O2 + NH3 + PXLP
Compartment: cytosol
Catalyst: pyridoxal 5'-phosphate synthase, pyridoxamine phosphate oxidase activity (EC 1.4.3.5)
Where:
  PXLP = pyridoxal 5'-phosphate(2-)
  pyridoxal 5'-phosphate synthase = any of LOC9316320, Homologues of pyridoxamine 5'-phosphate oxidase family protein (LOC_OS02G05500.1), LOC9301842
  Homologues of pyridoxamine 5'-phosphate oxidase family protein (LOC_OS02G05500.1) = any of LOC9330384, LOC9319354

Step 3. pyridoxal 5'-phosphate synthase
Equation: PDXP + O2 => H2O2 + PXLP
Compartment: cytosol
Catalyst: pyridoxal 5'-phosphate synthase, pyridoxamine phosphate oxidase activity (EC 1.4.3.5)
Where:
  PDXP = pyridoxine 5'-phosphate

Step 4. Pyridoxal kinase
Equation: ATP + PXL => ADP + PXLP
Compartment: cytosol
Catalyst: fgenesh2_kg.7__3196__AT5G37850.2, pyridoxal kinase activity (EC 2.7.1.35)
Where:
  PXL = pyridoxal

Genes (5): LOC9301842, LOC9316320, LOC9319354, LOC9330384, fgenesh2_kg.7__3196__AT5G37850.2